Gut microbiome atlas model msp_0788: Cysteine and methionine metabolism
Organism: unclassified Rhodospirillaceae (metagenomic species pangenome msp_0788)
16 reactions.
The model file names no subsystems; reactions are grouped by the subsystem or pathway that their identifiers have in BiGG, VMH, KEGG or MetaCyc, so a group may be only a fragment of its pathway.

reaction | equation | compartment | EC | gene rule | PMID
S-Adenosyl-L-homocysteine homocysteinylribohydrolase | H2O + S-Adenosyl-homocysteine <-> Adenine + S-Ribosylhomocysteine | cytosol | 3.2.2.9 | - | -
Methylthioadenosine methylthioribohydrolase | H2O + 5-Methylthioadenosine <-> Adenine + 5-Methylthio-D-ribose | cytosol | 3.2.2.16, 3.2.2.9 | - | -
serine O-acetyltransferase | Acetyl-CoA + L-Serine -> CoA + O-Acetyl-L-serine | cytosol | 2.3.1.30 | - | -
O3-Acetyl-L-serine acetate-lyase (adding hydrogen sulfide) | H2S + O-Acetyl-L-serine -> Acetate + H+ + L-Cysteine | cytosol | 2.5.1.47, 2.5.1.65, 4.2.99.8 | - | -
L-Cysteine:oxygen oxidoreductase | O2 + L-Cysteine -> H+ + 3-Sulfinoalanine | cytosol | 1.13.11.20 | - | -
L-Cysteine:2-oxoglutarate aminotransferase | 2-Oxoglutarate + L-Cysteine <-> L-Glutamate + Mercaptopyruvate | cytosol | 2.6.1.3, 2.6.1.1 | - | -
L-Cysteate:2-oxoglutarate aminotransferase | 2-Oxoglutarate + L-Cysteate <-> L-Glutamate + 3-Sulfopyruvate | cytosol | 2.6.1.1 | - | -
3-Sulfino-L-alanine:2-oxoglutarate aminotransferase | L-Glutamate + 3-Sulfinopyruvate -> 2-Oxoglutarate + 3-Sulfinoalanine | cytosol | 2.6.1.1 | - | -
3-Mercaptolactate:NAD+ oxidoreductase | NADH + H+ + Mercaptopyruvate -> NAD + 3-Mercaptolactate | cytosol | 1.1.1.27 | - | -
L-Serine hydro-lyase (deaminating) | L-Serine <-> H2O + Dehydroalanine | cytosol | 4.3.1.17 | - | -
5-Methyltetrahydrofolate:L-homocysteine S-methyltransferase | 5-Methyltetrahydrofolate + Homocysteine -> L-Methionine + Tetrahydrofolate | cytosol | 2.1.1.13, 2.1.1.14 | - | -
ATP:L-methione S-adenosyltransferase | H2O + ATP + L-Methionine <-> Phosphate + PPi + S-Adenosyl-L-methionine | cytosol | 2.5.1.6 | - | -
S-Adenosylmethioninamine:putrescine 3-aminopropyltransferase | Putrescine + S-Adenosylmethioninamine -> H+ + 5-Methylthioadenosine + Spermidine | cytosol | 2.5.1.16 | - | -
S-Adenosylmethioninamine:putrescine 3-aminopropyltransferase | Spermidine + S-Adenosylmethioninamine -> H+ + 5-Methylthioadenosine + Spermine | cytosol | 2.5.1.16, 2.5.1.22 | - | -
2-hydroxy-3-keto-5-methylthiopentenyl-1-phosphate phophatase | H2O + 2-Hydroxy-3-keto-5-methylthiopentenyl-1-phosphate -> Phosphate + H+ + 1,2-dihydroxy-3-keto-5-methylthiopentene | cytosol | 3.1.3.77 | - | -
3-sulfolactate bisulfite-lyase | 3-Sulfolactate <-> Pyruvate + Sulfite | cytosol | 4.4.1.24 | - | -